Path2Models BMID000000141280: Nitrotoluene degradation
Organism: Shewanella putrefaciens (strain CN-32 / ATCC BAA-453)
3 reactions and 1 gene.
The model assigns no subsystems; reactions are grouped by the KEGG pathway of their KEGG reaction, so a group may be only a fragment of its pathway. Arrows are two-way because the pipeline did not curate directions.

- H2O + 2-hydroxylamino-4,6-dinitrotoluene + 2 NAD(+) <=> 2 H(+) + 2 NADH(2-) + 2,4,6-trinitrotoluene in the intracellular. R08042 (EC 1.-.-.-), encoded by Sputcn32_3034.
- 2 H(+) + 2 NADH(2-) + 2,4,6-trinitrotoluene <=> 4-hydroxylamino-2,6-dinitrotoluene + H2O + 2 NAD(+) in the intracellular. R08017 (EC 1.-.-.-), encoded by Sputcn32_3034.
- 2 H(+) + 2,4,6-trinitrotoluene + 2 NADPH <=> 4-hydroxylamino-2,6-dinitrotoluene + H2O + 2 NADP(+) in the intracellular. R08014 (EC 1.-.-.-, 1.7.1.-), encoded by Sputcn32_3034.